Target: TMEM52B
Organism: Homo sapiens
Evidence: text mining, prediction, high-throughput screens or automatic expansion of pathway diagrams; not curated as such by hand
Identifier: Q4KMG9
Protein name: Transmembrane protein 52B

Text-mined or predicted regulation:
- Transcription factors without a cited paper, each regulates transcription of TMEM52B: CTCF, FOXA1, GATA3, STAT1, TFAP2C [PAZAR, DoRothEA confidence D]; EP300, PRDM1 [ENCODE-proximal]